menaquinol-9 biosynthesis

Organism: Escherichia coli Nissle 1917
Source: ECOL316435-WGSCyc 22.0 (computationally predicted pathway/genome database)

Steps:
1. S-adenosyl-L-methionine + demethylmenaquinol-9 => menaquinol-9 + S-adenosyl-L-homocysteine + H+ (EC 2.1.1.163; RXN-9205)
   enzyme: Ubiquinone/menaquinone biosynthesis methyltransferase UbiE, encoded by GNBM-3644

Genes (1): GNBM-3644

Identifier: PWY-5844
Synonyms: vitamin K2 biosynthesis; menaquinone-9 biosynthesis
Pathway class: Menaquinol Biosynthesis
Linked pathways: demethylmenaquinol-9 -> demethylmenaquinol-9 biosynthesis
Evidence: computational
